One subsystem of EMBL GEMs Deinococcus ficus DSM 19119, a genome-scale metabolic model of Deinococcus ficus DSM 19119: 29 reactions and 22 genes.
The model file names no subsystems; reactions are grouped by the subsystem or pathway that their identifiers have in BiGG, VMH, KEGG or MetaCyc, so a group may be only a fragment of its pathway.

1. Acetoacetate transport via proton symport
   Acetoacetate [extracellular space] + H+ [extracellular space] ⇌ Acetoacetate [cytosol] + H+ [cytosol]

2. Acetaldehyde reversible transport
   Acetaldehyde [extracellular space] ⇌ Acetaldehyde [cytosol]
   Genes: none (spontaneous)

3. N-acetylneuraminate proton symport
   N-Acetylneuraminate [extracellular space] + H+ [extracellular space] → N-Acetylneuraminate [cytosol] + H+ [cytosol]

4. Acetate reversible transport via proton symport
   Acetate [extracellular space] + H+ [extracellular space] ⇌ Acetate [cytosol] + H+ [cytosol]

5. L-asparate transport via proton symport (3 H)
   L-Aspartate [extracellular space] + 3 H+ [extracellular space] → L-Aspartate [cytosol] + 3 H+ [cytosol]
   Genes: WP_027463315.1

6. Benzoate transport (diffusion)
   Benzoate [extracellular space] ⇌ Benzoate [cytosol]
   Genes: none (spontaneous)

7. CO2 transporter via diffusion
   CO2 [extracellular space] ⇌ CO2 [cytosol]
   Genes: none (spontaneous)

8. M-diaminopimelic acid ABC transport
   ATP [cytosol] + H2O [cytosol] + Meso-2,6-Diaminoheptanedioate [extracellular space] → Meso-2,6-Diaminoheptanedioate [cytosol] + ADP [cytosol] + H+ [cytosol] + Phosphate [cytosol]

9. Deoxyribose transport via ABC system
   ATP [cytosol] + H2O [cytosol] + Deoxyribose [extracellular space] → ADP [cytosol] + H+ [cytosol] + Phosphate [cytosol] + Deoxyribose [cytosol]

10. Ethanolamine transport via diffusion  extracellular
   Ethanolamine [extracellular space] ⇌ Ethanolamine [cytosol]

11. Fumarate transport via proton symport (3 H)
   Fumarate [extracellular space] + 3 H+ [extracellular space] → Fumarate [cytosol] + 3 H+ [cytosol]
   Genes: WP_027463315.1

12. Guanine reversible transport via proton symport
   Guanine [extracellular space] + H+ [extracellular space] → Guanine [cytosol] + H+ [cytosol]
   Genes: WP_027462121.1

13. H2O transport via diffusion
   H2O [extracellular space] ⇌ H2O [cytosol]
   Genes: none (spontaneous)

14. H2St
   Hydrogen sulfide [extracellular space] ⇌ Hydrogen sulfide [cytosol]
   Genes: none (spontaneous)

15. Hypoxanthine reversible transport via proton symport
   H+ [extracellular space] + Hypoxanthine [extracellular space] → H+ [cytosol] + Hypoxanthine [cytosol]
   Genes: WP_027462121.1

16. Potassium reversible transport  via proton symport
   H+ [extracellular space] + Potassium [extracellular space] → H+ [cytosol] + Potassium [cytosol]
   Genes: WP_022800330.1 or WP_027462277.1 or (WP_022800330.1 and WP_081425971.1)

17. Malate transport via proton symport (3 H)
   3 H+ [extracellular space] + L-Malate [extracellular space] → 3 H+ [cytosol] + L-Malate [cytosol]
   Genes: WP_027463315.1

18. Maltotetraose transport via ABC system, EC 3.6.3
   ATP [cytosol] + H2O [cytosol] + Maltotetraose [extracellular space] → ADP [cytosol] + H+ [cytosol] + Maltotetraose [cytosol] + Phosphate [cytosol]
   Genes: WP_027461719.1 and WP_027461720.1 and WP_027461721.1

19. Melibiose transport in via symport
   H+ [extracellular space] + Melibiose [extracellular space] → H+ [cytosol] + Melibiose [cytosol]
   Genes: WP_051307414.1

20. Sodium proton antiporter  HNA is 11
   Sodium [cytosol] + H+ [extracellular space] → H+ [cytosol] + Sodium [extracellular space]
   Genes: WP_027462225.1 or WP_027462228.1 or WP_027463475.1 or WP_043777250.1 or WP_043777252.1 or WP_051307510.1 or WP_081425770.1

21. Ammonia reversible transport
   Ammonium [extracellular space] ⇌ Ammonium [cytosol]
   Genes: WP_027463268.1 (can also be spontaneous)

22. O2 transport  diffusion
   O2 [extracellular space] ⇌ O2 [cytosol]
   Genes: none (spontaneous)

23. Phosphate reversible transport via symport
   H+ [extracellular space] + Phosphate [extracellular space] ⇌ H+ [cytosol] + Phosphate [cytosol]
   Genes: WP_027463318.1

24. Pantothenate reversible transport via proton symport
   H+ [extracellular space] + (R)-Pantothenate [extracellular space] ⇌ H+ [cytosol] + (R)-Pantothenate [cytosol]
   Genes: WP_022800063.1

25. Pyridoxine transport via diffusion
   Pyridoxine [extracellular space] ⇌ Pyridoxine [cytosol]

26. SO4t4 2
   2 Sodium [extracellular space] + Sulfate [extracellular space] → 2 Sodium [cytosol] + Sulfate [cytosol]
   Genes: WP_027461910.1

27. Spermidine transport out via proton antiport
   Spermidine [cytosol] + H+ [extracellular space] → H+ [cytosol] + Spermidine [extracellular space]
   Genes: WP_027464032.1

28. Succintate transport via proton symport (3 H)
   3 H+ [extracellular space] + Succinate [extracellular space] → 3 H+ [cytosol] + Succinate [cytosol]
   Genes: WP_027463315.1

29. Uracil transport via facilated diffusion
   Uracil [extracellular space] ⇌ Uracil [cytosol]
   Genes: WP_081426040.1

Genes: WP_027463315.1, WP_027462121.1, WP_022800330.1, WP_027462277.1, WP_081425971.1, WP_027461719.1, WP_027461720.1, WP_027461721.1, WP_051307414.1, WP_027462225.1, WP_027462228.1, WP_027463475.1, WP_043777250.1, WP_043777252.1, WP_051307510.1, WP_081425770.1, WP_027463268.1, WP_027463318.1, WP_022800063.1, WP_027461910.1, WP_027464032.1, WP_081426040.1

Subsystem: Transport, extracellular